One subsystem of EMBL GEMs Streptomonospora alba YIM 90003, a genome-scale metabolic model of Streptomonospora alba YIM 90003: 8 reactions and 16 genes.
The model file names no subsystems; reactions are grouped by the subsystem or pathway that their identifiers have in BiGG, VMH, KEGG or MetaCyc, so a group may be only a fragment of its pathway.

- Cys-Gly + H2O → L-Cysteine + Glycine in the cytosol. Alanyl aminopeptidase (cys-gly) (EC 3.4.13.18), encoded by WP_040276283.1 or WP_040276578.1 or WP_084722757.1.
- L-Cysteine + H2O → Hydrogen sulfide + Ammonium + Pyruvate in the cytosol. Cysteine Desulfhydrase (EC 4.4.1.8), encoded by WP_040270796.1.
- O-Acetyl-L-serine + Hydrogen sulfide → Acetate + L-Cysteine + H+ in the cytosol. Cysteine synthase (EC 2.5.1.65), encoded by WP_040274194.1 or WP_040275800.1.
- ATP + GTP + H2O + Sulfate → Adenosine 5'-phosphosulfate + GDP + Phosphate + Diphosphate in the cytosol. Sulfate adenyltransferase (EC 2.7.7.4), encoded by WP_040274935.1 or (WP_040269629.1 and WP_040269630.1).
- Adenosine 5'-phosphosulfate + ATP → ADP + H+ + 3'-Phosphoadenylyl sulfate in the cytosol. Adenylyl-sulfate kinase (EC 2.7.1.25), encoded by WP_040269662.1 or WP_084722764.1 or (WP_040269629.1 and WP_040269630.1).
- 3'-Phosphoadenylyl sulfate + Reduced thioredoxin → 2 H+ + Adenosine 3',5'-bisphosphate + Sulfite + Oxidized thioredoxin in the cytosol. Phosphoadenylyl-sulfate reductase (thioredoxin) (EC 1.8.4.8), encoded by WP_040270292.1 or WP_040276052.1 or WP_052809963.1.
- H2O + Adenosine 3',5'-bisphosphate → AMP + Phosphate in the cytosol. 3',5'-bisphosphate nucleotidase (EC 3.1.3.7), encoded by WP_084723451.1.
- Acetyl-CoA + L-Serine ⇌ O-Acetyl-L-serine + CoA in the cytosol. Serine O-acetyltransferase (EC 2.3.1.30), encoded by WP_040270106.1.

Subsystem: Cysteine Metabolism